N-Glycan biosynthesis - Enoplosus armatus (old wife)
KEGG pathway earm00510
Organism: Enoplosus armatus (old wife) (Eukaryotes > Animals > Fishes > other Teleostei)
Projected from a reference pathway through KEGG orthologs, so not all of it need apply to this organism.
Only part of this genome's gene assignments is listed here.
Class: Metabolism > Glycan biosynthesis and metabolism

## N-glycan precursor biosynthesis (module M00055, complete in this genome)
(1) Dolichyl phosphate => N-Acetyl-D-glucosaminyldiphosphodolichol. Reaction R05969.
(2) N-Acetyl-D-glucosaminyldiphosphodolichol => N,N'-Chitobiosyldiphosphodolichol. UDP-N-acetyl-D-glucosamine + N-Acetyl-D-glucosaminyldiphosphodolichol <=> UDP + N,N'-Chitobiosyldiphosphodolichol (R05970, EC 2.4.1.141). Catalysed by beta-1,4-N-acetylglucosaminyltransferase: 139291531, alg13 (139292514); beta-1,4-N-acetylglucosaminyltransferase: alg14 (139304515).
(3) N,N'-Chitobiosyldiphosphodolichol => (GlcNAc)2 (Man)1 (PP-Dol)1. GDP-D-mannose + N,N'-Chitobiosyldiphosphodolichol <=> GDP + G00003 (R05972, EC 2.4.1.142). Catalysed by beta-1,4-mannosyltransferase: alg1 (139299921).
(4) (GlcNAc)2 (Man)1 (PP-Dol)1 => (GlcNAc)2 (Man)2 (PP-Dol)1. GDP-D-mannose + G00003 <=> GDP + G00004 (R05973, EC 2.4.1.132). Catalysed by alpha-1,3/alpha-1,6-mannosyltransferase: alg2 (139290430).
(5) (GlcNAc)2 (Man)2 (PP-Dol)1 => (GlcNAc)2 (Man)3 (PP-Dol)1. GDP-D-mannose + G00004 <=> GDP + G00005 (R06238, EC 2.4.1.257). Catalysed by alpha-1,3/alpha-1,6-mannosyltransferase: alg2.
(6) (GlcNAc)2 (Man)3 (PP-Dol)1 => (GlcNAc)2 (Man)4 (PP-Dol)1. G00005 + GDP-D-mannose <=> G10526 + GDP (R06127, EC 2.4.1.131). Catalysed by alpha-1,2-mannosyltransferase: 139292329, alg11 (139306781).
(7) (GlcNAc)2 (Man)4 (PP-Dol)1 => (GlcNAc)2 (Man)5 (PP-Dol)1. G10526 + GDP-D-mannose <=> G00006 + GDP (R06128, EC 2.4.1.131). Catalysed by alpha-1,2-mannosyltransferase: 139292329, alg11.
(8) (GlcNAc)2 (Man)5 (PP-Dol)1 => (GlcNAc)2 (Man)6 (PP-Dol)1. Dolichyl phosphate D-mannose + G00006 <=> Dolichyl phosphate + G10595 (R06258, EC 2.4.1.258). Catalysed by alpha-1,3-mannosyltransferase: alg3 (139296877).
(9) (GlcNAc)2 (Man)6 (PP-Dol)1 => (GlcNAc)2 (Man)7 (PP-Dol)1. Dolichyl phosphate D-mannose + G10595 <=> Dolichyl phosphate + G10596 (R06259, EC 2.4.1.259). Catalysed by alpha-1,2-mannosyltransferase: alg9 (139295166).
(10) (GlcNAc)2 (Man)7 (PP-Dol)1 => (GlcNAc)2 (Man)8 (PP-Dol)1. Dolichyl phosphate D-mannose + G10596 <=> Dolichyl phosphate + G10597 (R06260, EC 2.4.1.260). Catalysed by alpha-1,6-mannosyltransferase: alg12 (139305232).
(11) (GlcNAc)2 (Man)8 (PP-Dol)1 => (GlcNAc)2 (Man)9 (PP-Dol)1. Dolichyl phosphate D-mannose + G10597 <=> Dolichyl phosphate + G00007 (R06261, EC 2.4.1.261). Catalysed by alpha-1,2-mannosyltransferase: alg9.
(12) From the substrate of step 1: Dolichyl phosphate => Dolichyl beta-D-glucosyl phosphate. UDP-glucose + Dolichyl phosphate <=> UDP + Dolichyl beta-D-glucosyl phosphate (R01005, EC 2.4.1.117). Catalysed by dolichyl-phosphate beta-glucosyltransferase: alg5 (139295011).
(13) Dolichyl beta-D-glucosyl phosphate + (GlcNAc)2 (Man)9 (PP-Dol)1 => (Glc)1 (GlcNAc)2 (Man)9 (PP-Dol)1. Dolichyl D-glucosyl phosphate + G00007 <=> Dolichyl phosphate + G10598 (R06262, EC 2.4.1.267). Catalysed by alpha-1,3-glucosyltransferase: alg6 (139288206).
(14) (Glc)1 (GlcNAc)2 (Man)9 (PP-Dol)1 => (Glc)2 (GlcNAc)2 (Man)9 (PP-Dol)1. Dolichyl D-glucosyl phosphate + G10598 <=> Dolichyl phosphate + G10599 (R06263, EC 2.4.1.265). Catalysed by alpha-1,3-glucosyltransferase: alg8 (139294981).
(15) (Glc)2 (GlcNAc)2 (Man)9 (PP-Dol)1 => (Glc)3 (GlcNAc)2 (Man)9 (PP-Dol)1. Dolichyl D-glucosyl phosphate + G10599 <=> Dolichyl phosphate + G00008 (R06264, EC 2.4.1.256). Catalysed by alpha-1,2-glucosyltransferase: alg10 (139305278).

## N-glycan biosynthesis, complex type (module M00075, complete in this genome)
(1) (GlcNAc)3 (Man)5 (Asn)1 => (GlcNAc)3 (Man)3 (Asn)1. G00013 + 2 H2O <=> G00014 + 2 alpha-D-Mannose (R05984, EC 3.2.1.114). Catalysed by alpha-mannosidase II: man2a2 (139286549), man2a1 (139301225).
(2) (GlcNAc)3 (Man)3 (Asn)1 => (GlcNAc)4 (Man)3 (Asn)1. UDP-N-acetyl-D-glucosamine + G00014 <=> UDP + G00015 (R05985, EC 2.4.1.143). Catalysed by alpha-1,6-mannosyl-glycoprotein beta-1,2-N-acetylglucosaminyltransferase: mgat2 (139302343), 139302529.
(3) (GlcNAc)4 (Man)3 (Asn)1 => (GlcNAc)5 (Man)3 (Asn)1. UDP-N-acetyl-D-glucosamine + G00015 <=> UDP + G00019 (R05986, EC 2.4.1.144). Catalysed by beta-1,4-mannosyl-glycoprotein beta-1,4-N-acetylglucosaminyltransferase: mgat3b (139301189).
(4) From the product of step 2: (GlcNAc)4 (Man)3 (Asn)1 => (GlcNAc)5 (Man)3 (Asn)1. UDP-N-acetyl-D-glucosamine + G00015 <=> UDP + G00020 (R05987, EC 2.4.1.145). Catalysed by alpha-1,3-mannosylglycoprotein beta-1,4-N-acetylglucosaminyltransferase A/B: mgat4b (139291376), mgat4a (139292398).
(5) (GlcNAc)5 (Man)3 (Asn)1 => (GlcNAc)6 (Man)3 (Asn)1. Reaction R05991.
(6) (GlcNAc)6 (Man)3 (Asn)1 => (GlcNAc)7 (Man)3 (Asn)1. Reaction R05992.
(7) From the product of step 2: (GlcNAc)4 (Man)3 (Asn)1 => Core fucose. GDP-L-fucose + G00015 <=> GDP + Core fucose (R05988, EC 2.4.1.68). Catalysed by glycoprotein 6-alpha-L-fucosyltransferase: fut8b (139302391).
(8) Core fucose => (Gal)2 (GlcNAc)4 (LFuc)1 (Man)3 (Asn)1. 2 UDP-D-galactose + Core fucose <=> 2 UDP + G00017 (R05989, EC 2.4.1.38). Catalysed by beta-1,4-galactosyltransferase 1: b4galt1l (139291119), 139304277; beta-1,4-galactosyltransferase 2: b4galt2 (139296379); beta-1,4-galactosyltransferase 3: b4galt3 (139289462), 139289892.
(9) (Gal)2 (GlcNAc)4 (LFuc)1 (Man)3 (Asn)1 => DS 3. Reaction R05990.

## N-glycan precursor trimming (module M00073, complete in this genome)
(1) (Glc)3 (GlcNAc)2 (Man)9 (Asn)1 => (Glc)2 (GlcNAc)2 (Man)9 (Asn)1. H2O + G00009 <=> beta-D-Glucose + G00171 (R05979, EC 3.2.1.106). Catalysed by mannosyl-oligosaccharide glucosidase: mogs (139302228).
(2) (Glc)2 (GlcNAc)2 (Man)9 (Asn)1 => (Glc)1 (GlcNAc)2 (Man)9 (Asn)1. H2O + G00171 <=> D-Glucose + G00010 (R05980, EC 3.2.1.207). Catalysed by mannosyl-oligosaccharide alpha-1,3-glucosidase: ganabb (139290975).
(3) (Glc)1 (GlcNAc)2 (Man)9 (Asn)1 => (GlcNAc)2 (Man)9 (Asn)1. H2O + G00010 <=> D-Glucose + G00011 (R05981, EC 3.2.1.207). Catalysed by mannosyl-oligosaccharide alpha-1,3-glucosidase: ganabb.
(4) (GlcNAc)2 (Man)9 (Asn)1 => (GlcNAc)2 (Man)8 (Asn)1. H2O + G00011 <=> D-Mannose + G10694 (R06722, EC 3.2.1.209). Catalysed by endoplasmic reticulum Man9GlcNAc2 1,2-alpha-mannosidase: man1b1b (139284516), man1b1a (139301448).
(5) (GlcNAc)2 (Man)8 (Asn)1 => (GlcNAc)2 (Man)5 (Asn)1. G10694 + 3 H2O <=> G00012 + 3 D-Mannose (R12479, EC 3.2.1.113). Catalysed by mannosyl-oligosaccharide alpha-1,2-mannosidase: 139289890, man1a2 (139292377), man1a1 (139302135).

## Further reactions
* (Glc)3 (GlcNAc)2 (Man)9 (PP-Dol)1 + Protein asparagine => Dolichyl diphosphate + (Glc)3 (GlcNAc)2 (Man)9 (Asn)1. Protein asparagine + G00008 <=> Dolichyl diphosphate + G00009 (R05976, EC 2.4.99.18). Catalysed by dolichyl-diphosphooligosaccharide---protein glycosyltransferase subunit 4: ost4 (139302548); dolichyl-diphosphooligosaccharide---protein glycosyltransferase: 139289949; dolichyl-diphosphooligosaccharide---protein glycosyltransferase subunit 1 (ribophorin I): rpn1 (139282642); dolichyl-diphosphooligosaccharide---protein glycosyltransferase subunit 2 (ribophorin II): rpn2 (139282547); dolichyl-diphosphooligosaccharide---protein glycosyltransferase subunit DAD1/OST2: dad1 (139296806); dolichyl-diphosphooligosaccharide---protein glycosyltransferase subunit DDOST/WBP1: ddost (139288950); dolichyl-diphosphooligosaccharide---protein glycosyltransferase subunit MAGT1/TUSC3: magt1 (139291245), tusc3 (139295074), 139307353; oligosaccharyltransferase complex subunit OSTC: ostc (139305771); transmembrane protein 258: tmem258 (139286562); dolichyl-diphosphooligosaccharide--protein glycosyltransferase subunit KCP2: krtcap2 (139290563).
* Dolichol => Dolichyl phosphate. CTP + Dolichol <=> CDP + Dolichyl phosphate (R01018, EC 2.7.1.108). Catalysed by dolichol kinase: dolk (139301786).
* GDP-mannose + Dolichyl phosphate => Dolichyl phosphate D-mannose. GDP-mannose + Dolichyl phosphate <=> GDP + Dolichyl phosphate D-mannose (R01009, EC 2.4.1.83). Catalysed by dolichol phosphate-mannose biosynthesis regulatory protein: dpm2 (139301431); dolichol-phosphate mannosyltransferase subunit 3: dpm3 (139299126).
* (GlcNAc)2 (Man)5 (Asn)1 => (GlcNAc)3 (Man)5 (Asn)1. UDP-N-acetyl-D-glucosamine + G00012 <=> UDP + G00013 (R05983, EC 2.4.1.101). Catalysed by alpha-1,3-mannosyl-glycoprotein beta-1,2-N-acetylglucosaminyltransferase: mgat1a (139290488), mgat1b (139299342).
* Dolichyl diphosphate => Dolichyl phosphate. Dolichyl diphosphate + H2O <=> Dolichyl phosphate + Orthophosphate (R01004, EC 3.6.1.43). Catalysed by dolichyldiphosphatase: dolpp1 (139301401).
* Polyprenol => Dolichol. Dolichol + NADP+ <=> Polyprenol + NADPH + H+ (R12299, EC 1.3.1.94). Catalysed by 3-oxo-5-alpha-steroid 4-dehydrogenase 3 / polyprenol reductase: srd5a3 (139288164).
* Polyprenol => ditrans,polycis-Polyprenal. Polyprenol + NAD+ <=> ditrans,polycis-Polyprenal + NADH + H+ (R13402, EC 1.1.1.441). Catalysed by polyprenol dehydrogenase [NAD(P)H]: 139292850, dhrsx (139306833).
* ditrans,polycis-Polyprenal => Dolichal. Dolichal + NADP+ <=> ditrans,polycis-Polyprenal + NADPH + H+ (R13444, EC 1.3.1.94). Catalysed by 3-oxo-5-alpha-steroid 4-dehydrogenase 3 / polyprenol reductase: srd5a3.
* Dolichal => Dolichol. Dolichol + NADP+ <=> Dolichal + NADPH + H+ (R13403, EC 1.1.1.441). Catalysed by polyprenol dehydrogenase [NAD(P)H]: 139292850, dhrsx.

## Interactions and regulation (reference wiring, genes placed by orthology)
* man1b1b/man1b1a is linked to man1a2/man1a1/139289890 [MAN1A_C] (relation type not given).
* man1a2/man1a1/139289890 [MAN1A_C] is linked to mgat1a/mgat1b (relation type not given).

## Other genes on the map
* st6gal2a (139292095): beta-galactoside alpha-2,6-sialyltransferase (sialyltransferase 2) [K00779; EC 2.4.3.1]
* 139306587: beta-galactoside alpha-2,6-sialyltransferase (sialyltransferase 2) [K00779; EC 2.4.3.1]

## Modules complete in this genome
* N-glycan precursor biosynthesis (M00055)
* N-glycosylation by oligosaccharyltransferase (M00072)
* N-glycan precursor trimming (M00073)
* N-glycan biosynthesis, complex type (M00075)
